Cryptococcus terricola JCM 24523 v1.0 (Cryte1)
==============================================

Carbohydrate-active enzymes of this genome, by CAZy family (JGI protein ids).
Taxonomy ID: 104414
Lineage: cellular organisms; Eukaryota; Opisthokonta; Fungi; Dikarya; Basidiomycota; Agaricomycotina; Tremellomycetes; Filobasidiales; Piskurozymaceae; Solicoccozyma
PMID: 27811113
Glycoside Hydrolases (GH) in 167 proteins; GlycosylTransferases (GT) in 88 proteins; Polysaccharide Lyases (PL) in 5 proteins; Carbohydrate Esterases (CE) in 8 proteins; Auxiliary Activitys (AA) in 24 proteins; Carbohydrate-Binding Modules (CBM) in 22 proteins

GH1
  842895
  842203
  171797
  837844
  791355
  816477
  804793
  825207
GH2
  808219
  814798
  791117
  826920
  827080
  842894
  842902
GH3
  812863
  817276
  84705
  815869
  842351
  830234
  595758
  610143
  677987
GH5
  809810
  775658
  777929
  814783
  8080
  836556
  766883
  805576
  827712
  822947
  840746
  793949
  839804
  813909
  810022
  795820
  839009
  775133
GH9
  809489
GH10
  872999
GH13
  824196
  876130
  842240
  768388
  429320
  818738
  824283
  827148
  835089
  772901
  815436
  811531
  841815
  791678
  836516
  847117
GH13+GH133
  769027
GH13+GT5
  828389
GH15
  807208
  840980
GH16
  15852
  815399
  876335
  854567
  773101
  754848
  434178
  779683
  102672
  826417
  841917
  768973
  496755
GH17
  809394
GH18
  842493
  808786
  780163
  771143
GH19
  842515
GH20
  837174
GH23
  836584
GH28
  796684
  838673
  802846
  866016
  878797
GH31
  809440
  641266
  814431
  714190
  776706
  880991
GH32
  879020
GH33
  811909
GH35
  877615
  806112
GH36
  827220
  880853
GH37
  775781
  824320
GH38
  878288
  816544
  810809
GH43
  841297
GH43+CBM91
  881012
  827334
  807105
  817887
GH47
  798023
  817730
  808725
GH49
  881197
GH51
  831009
GH63
  807129
GH67
  815897
GH71
  768619
  796828
  810895
  767399
  815107
GH72+CBM43
  769644
GH78
  793100
  824054
  637025
  791877
  792939
  776475
  838593
  819125
  780214
GH79
  827432
  834009
  780320
  851250
  843357
  805322
GH88
  802235
  842891
GH105
  804948
  812324
GH106
  875680
  800511
GH115
  829607
  881226
GH127
  833150
GH128
  841929
  839625
  823460
  840612
GH140
  875765
GH152
  783428
  158213
GH154
  808649
GH162
  817157
GH195
  812190
GHnc
  811351
  816616
  759782
  877170
  767310
GT1
  817626
  795854
  642742
  834677
  818477
  881239
  880057
  807032
  762879
GT2
  180098
  880878
  573979
  811000
  820398
  837224
  800323
  837933
  814624
  814648
  796255
  811773
GT3
  824806
GT4
  772560
  812914
  879066
  791434
  709218
  708932
  807553
  818045
GT8
  816175
  792630
  810706
GT15
  812850
GT20
  814997
  811046
GT21
  876178
GT22
  830008
  811901
  865916
  826214
GT24
  779088
GT31
  774700
  210339
GT32
  814670
  837852
  768071
  807627
GT33
  846640
GT35
  767002
GT39
  774584
  811839
  816290
GT47
  824206
  789441
GT48
  769638
GT50
  804002
GT57
  814959
  768022
GT58
  787792
GT59
  779984
GT66
  768451
GT69
  762835
  810608
GT71
  814241
  813771
GT76
  835907
GT90
  813524
  812692
  714273
  778338
  835598
  836923
  772822
  840535
  327408
GT139
  815375
GTnc
  787498
  877730
  795547
  842004
  709681
  779366
  805269
  814424
  175971
  874783
PL4
  823535
PL8
  876711
PL14
  807801
  807359
PL35
  807242
CE4
  809503
  861333
  763347
  815002
  536387
CE8
  879721
CE9
  812910
AA1
  816401
  773733
  864813
  806680
AA2
  816042
  826418
AA3
  880786
  823372
  840046
  403253
  842693
AA3+CBM13
  878882
AA4
  874361
  880545
  805579
  756236
  879829
AA5
  830519
  872983
  769694
AA6
  812788
AA9
  816083
AA11
  828078
CBM13
  818597
  815940
  812698
  780018
CBM13+CBM13
  815249
  841325
  129039
CBM13+CE4
  812646
CBM21
  763108
  832089
CBM32+AA5
  827302
CBM48
  809881
CBM48+GH13
  839140
CBM50
  820330
  842178
CBMnc+GH78
  823293